A KEGG organism pathway
Organism: Trichophyton verrucosum (Eukaryotes > Fungi > Ascomycetes > Eurotiomycetes)
Derived from the reference map by orthology, which does not show that the pathway is active here.

[Reactions]
* Succinate + Quinone => Fumarate + Hydroquinone. Quinone + Succinate <=> Hydroquinone + Fumarate (R02164, EC 1.3.5.1). Catalysed by succinate dehydrogenase (ubiquinone) flavoprotein subunit: TRV_04812; succinate dehydrogenase (ubiquinone) iron-sulfur subunit: TRV_07643; succinate dehydrogenase (ubiquinone) cytochrome b560 subunit: TRV_00347; succinate dehydrogenase (ubiquinone) membrane anchor subunit: TRV_06423.
* Ubiquinone + NADH + H+ => Ubiquinol + NAD+. Ubiquinone + NADH + H+ + 4 H+ <=> Ubiquinol + NAD+ + 4 H+ (R11945, EC 7.1.1.2). Catalysed by NADH dehydrogenase (ubiquinone) Fe-S protein 1: TRV_05932; NADH dehydrogenase (ubiquinone) Fe-S protein 2: TRV_06252; NADH dehydrogenase (ubiquinone) Fe-S protein 3: TRV_05262; NADH dehydrogenase (ubiquinone) Fe-S protein 8: TRV_01262; NADH dehydrogenase (ubiquinone) flavoprotein 1: TRV_05072; NADH dehydrogenase (ubiquinone) flavoprotein 2: TRV_01455.
* Ubiquinone + Succinate <=> Ubiquinol + Fumarate (R13223, EC 1.3.5.1). Catalysed by succinate dehydrogenase (ubiquinone) flavoprotein subunit: TRV_04812; succinate dehydrogenase (ubiquinone) iron-sulfur subunit: TRV_07643.

[Other genes on the map]
* TRV_06626: hypothetical protein [K03937]
* TRV_00668: hypothetical protein [K03939]
* TRV_07367: hypothetical protein [K03949]
* TRV_07100: hypothetical protein [K03953]
* TRV_01261: hypothetical protein [K03955]
* TRV_05378: hypothetical protein [K03959]
* TRV_06622: hypothetical protein [K03885; EC 1.6.5.9]
* TRV_07068: pyridine nucleotide-disulfide oxidoreductase family protein [K03885; EC 1.6.5.9]
* TRV_05128: hypothetical protein [K00411; EC 7.1.1.8]
* TRV_07713: hypothetical protein [K00413]
* TRV_04704: hypothetical protein [K00415]
* TRV_04686: hypothetical protein [K00416]
* TRV_03629: hypothetical protein [K00417]
* TRV_01325: hypothetical protein [K00418]
* TRV_04257: hypothetical protein [K02257; EC 2.5.1.141]
* TRV_05994: hypothetical protein [K02263]
* TRV_04052: hypothetical protein [K02264]
* TRV_08208: TVcox13, cytochrome c oxidase subunit VIa, putative [K02266]
* TRV_04755: hypothetical protein [K02259; EC 1.17.99.9]
* TRV_06871: hypothetical protein [K08738]
* TRV_04432: hypothetical protein [K02132]
* TRV_05996: hypothetical protein [K02133; EC 7.1.2.2]
* TRV_03523: hypothetical protein [K02136]
* TRV_02805: hypothetical protein [K02134]
* TRV_06577: hypothetical protein [K02137]
* TRV_03764: hypothetical protein [K02127]
* TRV_06972: hypothetical protein [K02138]
* TRV_00578: hypothetical protein [K01549]
* TRV_01513: hypothetical protein [K02140]
* TRV_04513: hypothetical protein [K02141]
* TRV_01005: hypothetical protein [K02143]
* TRV_03783: hypothetical protein [K02147]
* TRV_04946: hypothetical protein [K02148]
* TRV_03162: hypothetical protein [K02149]
* TRV_05848: hypothetical protein [K02150]
* TRV_03644: hypothetical protein [K02152]
* TRV_08003: hypothetical protein [K02144]
* TRV_05055: hypothetical protein [K02154]
* TRV_01342: vacuolar ATPase proteolipid subunit c, putative [K02155]
* TRV_01381: hypothetical protein [K03661]
* TRV_05884: hypothetical protein [K02146]
* TRV_04695: plasma membrane H(+)ATPase, putative [K01535; EC 7.1.2.1]
* TRV_01588: inorganic diphosphatase, putative [K01507; EC 3.6.1.1]

The pathway described above: Oxidative phosphorylation - Trichophyton verrucosum
KEGG pathway tve00190
Class: Metabolism > Energy metabolism

[Modules complete in this genome]
* Succinate dehydrogenase (ubiquinone) (M00148)
